Organism: Dechloromonas denitrificans. Proteins placed by automatic annotation (unreviewed entries).

Member: ribonucleoside-diphosphate reductase (EC 1.17.4.1). Genes: AT959_13485 (A0A133XHD2), AT959_13480 (A0A133XI73)
  a 2'-deoxyribonucleoside 5'-diphosphate + [thioredoxin]-disulfide + H2O = a ribonucleoside 5'-diphosphate + [thioredoxin]-dithiol [RHEA:23252]

Pathway: DNA replication (genetic information processing) in Dechloromonas denitrificans.
